Ubiquinone biosynthesis in Arenimonas composti TR7-09 = DSM 18010

Class: Cofactor biosynthesis. Proteins placed by automatic annotation (unreviewed entries).

Member: 4-hydroxybenzoate polyprenyltransferase (EC 2.5.1.39). Genes: ubiA (P873_13615, A0A091BWG6)
  all-trans-octaprenyl diphosphate + 4-hydroxybenzoate = 4-hydroxy-3-(all-trans-octaprenyl)benzoate + diphosphate [RHEA:27782]
Member: 2-methoxy-6-polyprenyl-1,4-benzoquinol methylase (EC 2.1.1.201); demethylmenaquinone methyltransferase (EC 2.1.1.163). Genes: ubiE (P873_08930, A0A091BDL6)
  a 2-methoxy-6-(all-trans-polyprenyl)benzene-1,4-diol + S-adenosyl-L-methionine = a 5-methoxy-2-methyl-3-(all-trans-polyprenyl)benzene-1,4-diol + S-adenosyl-L-homocysteine + H(+) [RHEA:28286]
  a 2-demethylmenaquinol + S-adenosyl-L-methionine = a menaquinol + S-adenosyl-L-homocysteine + H(+) [RHEA:42640]
Member: 3-demethylubiquinol 3-O-methyltransferase (EC 2.1.1.64); 2-polyprenyl-6-hydroxyphenol methylase (EC 2.1.1.222). Genes: ubiG (P873_00945, A0A091BED2)
  a 3-demethylubiquinol + S-adenosyl-L-methionine = a ubiquinol + S-adenosyl-L-homocysteine + H(+) [RHEA:44380]
  a 3-(all-trans-polyprenyl)benzene-1,2-diol + S-adenosyl-L-methionine = a 2-methoxy-6-(all-trans-polyprenyl)phenol + S-adenosyl-L-homocysteine + H(+) [RHEA:31411]
Member: 3-demethoxyubiquinol 3-hydroxylase (EC 1.14.99.60). Genes: coq7 (P873_03560, A0A091C3X6)
  a 5-methoxy-2-methyl-3-(all-trans-polyprenyl)benzene-1,4-diol + AH2 + O2 = a 3-demethylubiquinol + A + H2O [RHEA:50908]
Other members. Genes: P873_11680 (A0A091BEQ9), P873_05470 (A0A091BIJ8), P873_11685 (A0A091BY73), ubiK (P873_10500, A0A091BYY1), ubiJ (P873_05475, A0A091C1U7)
